EMBL GEMs Bacillus solimangrovi GH2 4: Fatty acid activation
Organism: Bacillus solimangrovi GH2 4
3 reactions and 3 genes.
The model file names no subsystems; reactions are grouped by the subsystem or pathway that their identifiers have in BiGG, VMH, KEGG or MetaCyc, so a group may be only a fragment of its pathway.

- ATP + CoA + Hexadecanoate (n-C16:0) → AMP + Palmitoyl-CoA (n-C16:0CoA) + Diphosphate in the cytosol. Fatty acid  CoA ligase  hexadecanoate (EC 6.2.1.3), encoded by WP_069715528.1 or WP_069717559.1 or WP_069718178.1.
- ATP + CoA + Hexadecenoate (n-C16:1) → AMP + Hexadecenoyl-CoA (n-C16:1CoA) + Diphosphate in the cytosol. Fatty acid  CoA ligase  hexadecenoate, encoded by WP_069715528.1 or WP_069717559.1 or WP_069718178.1.
- ATP + CoA + Octadecenoate (n-C18:1) → AMP + Octadecenoyl-CoA (n-C18:1CoA) + Diphosphate in the cytosol. Fatty acid  CoA ligase  octadecenoate, encoded by WP_069715528.1 or WP_069717559.1 or WP_069718178.1.